L-valine biosynthesis in Chryseobacterium scophthalmum

Class: Amino-acid biosynthesis. Proteins placed by automatic annotation (unreviewed entries).

Sub-pathway: L-valine from pyruvate
Step 4 of 4: branched-chain-amino-acid transaminase (EC 2.6.1.42). Genes: SAMN05421769_0743 (A0A1N6EVR1)
  L-isoleucine + 2-oxoglutarate = (S)-3-methyl-2-oxopentanoate + L-glutamate [RHEA:24801]
  L-leucine + 2-oxoglutarate = 4-methyl-2-oxopentanoate + L-glutamate [RHEA:18321]
  L-valine + 2-oxoglutarate = 3-methyl-2-oxobutanoate + L-glutamate [RHEA:24813]
